Pentose and glucuronate interconversions in Hydrogenophaga aromaticivorans
Subsystem of Hydrogenophaga_aromaticivorans_glc_nh3 (FreilichLab/Supplementary_methanogenesis), a genome-scale metabolic model of Hydrogenophaga aromaticivorans. It holds 8 reactions and 10 genes.
The model file names no subsystems; reactions are grouped by the subsystem or pathway that their identifiers have in BiGG, VMH, KEGG or MetaCyc, so a group may be only a fragment of its pathway.

1. L Arabinose aldose ketose isomerase, EC 5.3.1.4
   L-Arabinose <=> L-Ribulose  (cytosol_0)
   Genes: fig_6666666_941697_peg_645 or fig_6666666_941697_peg_5222 or fig_6666666_941697_peg_4585

2. UTP:alpha-D-glucose-1-phosphate uridylyltransferase, EC 2.7.7.9
   Glucose-1-phosphate + UTP <=> UDP-glucose + PPi  (cytosol_0)
   Genes: fig_6666666_941697_peg_2122

3. UDP glucose NAD plus 6 oxidoreductase, EC 1.1.1.22
   2 NAD + H2O + UDP-glucose <=> UDPglucuronate + 3 H+ + 2 NADH  (cytosol_0)
   Genes: fig_6666666_941697_peg_4572

4. Ribitol:NAD+ 2-oxidoreductase, EC 1.1.1.56
   Ribitol + NAD <=> D-Ribulose + H+ + NADH  (cytosol_0)
   Genes: fig_6666666_941697_peg_5180

5. D xylose aldose ketose isomerase, EC 5.3.1.5
   Xylose <=> D-Lyxulose  (cytosol_0)
   Genes: fig_6666666_941697_peg_5235

6. ATP:D-xylulose 5-phosphotransferase, EC 2.7.1.17
   D-Lyxulose + ATP <=> D-Xylulose5-phosphate + ADP  (cytosol_0)
   Genes: fig_6666666_941697_peg_5177

7. D-arabinitol:NAD 4-oxidoreductase, EC 1.1.1.11
   NAD + D-Lyxitol <=> H+ + NADH + D-Lyxulose  (cytosol_0)
   Genes: fig_6666666_941697_peg_5179

8. L-ribulose-5-phosphate 3-epimerase, EC 5.-.-.-, 5.1.3.1, 5.1.3.22
   L-ribulose-5-phosphate <=> L-Xylulose 5-phosphate  (cytosol_0)
   Genes: fig_6666666_941697_peg_4917

Genes: fig_6666666_941697_peg_645, fig_6666666_941697_peg_5222, fig_6666666_941697_peg_4585, fig_6666666_941697_peg_2122, fig_6666666_941697_peg_5180, fig_6666666_941697_peg_5177, fig_6666666_941697_peg_5235, fig_6666666_941697_peg_4917, fig_6666666_941697_peg_5179, fig_6666666_941697_peg_4572